Pathways in cancer - Myotis davidii (David's myotis) (part 1 of 2)
KEGG pathway myd05200
Organism: Myotis davidii (David's myotis) (Eukaryotes > Animals > Mammals > Chiroptera)
The steps and any description are KEGG's general ones. This genome's genes are matched to them by orthology.
Class: Human Diseases > Cancer: overview

Interactions and regulation (reference wiring, genes placed by orthology):
- Key: -> activation, -| inhibition, => induced expression, =| repressed expression, --- binding, -+- dissociation, ..> indirect effect, -/- lost interaction, ... state change.
- Testosterone -> 102752796 [AR]
- Dihydrotestosterone -> 102752796 [AR]
- the complex of 102752796 [AR] + HSP90AA1/HSP90AB1/HSP90B1 -> 102752796 [AR]
- Progesterone/Flutamide/Estradiol-17beta -> 102752796 [AR]
- PTCH1 -| SMO
- SMO -> SUFU
- SUFU -/- GLI1/GLI2/GLI3
- GLI1/GLI2/GLI3 => BMP2/BMP4/102770741 [BMP4]; GLI1; WNT1 group (WNT1, WNT2, WNT2B, WNT3, WNT3A, WNT4, WNT5B, WNT5A, WNT6, WNT8B, WNT8A, WNT9A, WNT9B, WNT10A, WNT10B, WNT11, WNT16, 102758002 [WNT7]); HHIP; PTCH1/PTCH2
- JAG1 -> NOTCH1 group (NOTCH1, NOTCH2, NOTCH3, NOTCH4)
- NOTCH1 group => ERBB2; HES1; HEY1/HEYL/HEY2; FLT4
- DLL4/DLL3/DLL1 -> NOTCH1 group
- Fumarate -| EGLN2/EGLN1/EGLN3
- EGLN2/EGLN1/EGLN3 -/- HIF1A/EPAS1
- HIF1A/EPAS1 => SLC2A1; VEGFA group (VEGFA, VEGFB, PGF, VEGFD, VEGFC); PDGFB; TGFB1/TGFB2/TGFB3; TGFA
- HIF1A/EPAS1 --- ARNT; EP300/CREBBP
- the complex of ELOB + ELOC + CUL2/102752770 [CUL2]/102772271 [CUL2] + RBX1 -/- HIF1A/EPAS1
- Acrolein -| KEAP1
- KEAP1 -| NFE2L2
- NFE2L2 => HMOX1; NQO1; MGST2 group (MGST2, GSTA1, GSTO2, GSTO1, GSTA4, MGST1, MGST3, GSTM3, GSTP1, 102751345 [GST], 102760446 [GST], 102761312 [GST], 102761414 [GST], 102775060 [GST], 102775354 [GST]); TXNRD2/TXNRD3/TXNRD1
- 4-Hydroxynonenal -| KEAP1
- Superoxide -| KEAP1
- Hydrogen peroxide -| KEAP1
- Hydroperoxyl radical -| KEAP1
- Hydroxyl radical -| KEAP1
- FASLG -> FAS
- FAS -> FADD
- FADD -> CASP8
- CASP8 -> BID
- BID ..> 102752458 [CYC] group (102752458 [CYC], 102759877 [CYC], 102771029 [CYC], 102774832 [CYC])
- 102752458 [CYC] group -> CASP9
- 102752458 [CYC] group --- APAF1
- CASP9 -> CASP3/CASP7
- TGFB1/TGFB2/TGFB3 -> the complex of TGFBR1 + TGFBR2
- the complex of TGFBR1 + TGFBR2 -/- SMAD2/SMAD3
- SMAD2/SMAD3 --- SMAD4
- CASP3 -> DCC
- DCC -/- the complex of CASP9 + APPL1
- the complex of CASP9 + APPL1 -/- CASP3
- KIF7 --- SUFU
- Nitric oxide -| KEAP1
- BCL2L1 -| BAX; BAK1
- BAK1 -> 102752458 [CYC] group
- BAX -> 102752458 [CYC] group
- PMAIP1 -| BCL2
- BCL2 -| BAX
- BAD -| BCL2
- BBC3 -| BCL2
- BCL2L11 -| BCL2
- MECOM -> the complex of CTBP2/CTBP1 + HDAC1/HDAC2
- WNT1 group -> the complex of FZD1 group (FZD1, FZD7, FZD2, FZD3, FZD4, FZD8, FZD5, FZD6, FZD9) + LRP5L/LRP6/LRP5
- the complex of FZD1 group + LRP5L/LRP6/LRP5 -> DVL3/DVL1/DVL2
- DVL3/DVL1/DVL2 -| GSK3B
- GSK3B -/- CTNNB1
- CTNNB1 -> TCF7 group (TCF7, TCF7L1, TCF7L2, LEF1)
- TCF7 group => BIRC5/102765549 [BIRC5]; MYC; CCND1
- F2 -> F2R group (F2R, F2RL3, LPAR1, LPAR2, LPAR3, LPAR4, LPAR5, LPAR6, AGTR1); CXCR4
- RUNX1/MECOM -> the complex of CTBP2/CTBP1 + HDAC1/HDAC2
- Prostaglandin E2 -> PTGER2/PTGER3/PTGER4
- CXCL12 -> CXCR4
- 1-Acyl-sn-glycerol 3-phosphate -> F2R group; CXCR4
- MDM2 -| TP53
- TP53 -/- CDKN1A; GADD45B/GADD45A/GADD45G; BAK1; POLK; BAX; DDB2
- CDKN1A -| the complex of CCND1/CCND2/CCND3 + CDK4/CDK6
- the complex of CCND1/CCND2/CCND3 + CDK4/CDK6 phosphorylates RB1
- RB1 -+- E2F1/E2F2/E2F3
- COL4A2 group (COL4A2, COL4A1, COL4A4, COL4A3, COL4A5, COL4A6, LAMA2, LAMA1, LAMA3, LAMA5, LAMA4, LAMB1, LAMB2, LAMB3, LAMB4, LAMC1, LAMC2, LAMC3, FN1, 102774233 [LAMA3_5], 107184686 [LAMA3_5]) -> the complex of ITGB1 + ITGA2 group (ITGA2, ITGA2B, ITGA3, ITGA6, ITGAV)
- the complex of ITGB1 + ITGA2 group -> PTK2
- PTK2 -> PIK3CA group (PIK3CA, PIK3CB, PIK3CD, PIK3R1, PIK3R3, PIK3R2)
- PIK3CA group -> Phosphatidylinositol-3,4,5-trisphosphate
- Phosphatidylinositol-3,4,5-trisphosphate -> AKT3/AKT2
- AKT3/AKT2 -| GSK3B; CASP9; BAD; FOXO1; CDKN1B; CDKN1A (phosphorylation)
- AKT3/AKT2 -> CHUK/IKBKB/IKBKG; MTOR; MDM2 (phosphorylation)
- CHUK/IKBKB/IKBKG phosphorylates NFKBIA
- NFKBIA -+- NFKB1/NFKB2/RELA
- NFKB1/NFKB2/RELA => PTGS2; NOS2; BCL2; BIRC2/BIRC3/XIAP; BCL2L1; TRAF1 group (TRAF1, TRAF2, TRAF3, TRAF4, TRAF5, TRAF6); CCND1
- MTOR -> RPS6KB2/RPS6KB1 (phosphorylation)
- BAD -| BCL2L1
- F2 -> BDKRB1 group (BDKRB1, BDKRB2, EDNRA, EDNRB)
- BDKRB1 group -> GNAQ/GNA11
- GNAQ/GNA11 -> PLCB1 group (PLCB1, PLCB4, PLCB3, PLCB2)
- PLCB1 group -> D-myo-Inositol 1,4,5-trisphosphate; Diacylglycerol; Calcium cation
- Calcium cation -> RASGRP1 group (RASGRP1, RASGRP2, RASGRP3, RASGRP4)
- RASGRP1 group -> KRAS/HRAS/NRAS
- KRAS/HRAS/NRAS -> ARAF/BRAF/RAF1; PIK3CA group; RASSF1; RALGDS/102771781 [RALGDS]
- ARAF/BRAF/RAF1 -> MAP2K1/MAP2K2 (phosphorylation)
- MAP2K1/MAP2K2 -> MAPK1/MAPK3 (phosphorylation)
- MAPK1/MAPK3 -> JUN/JUNB; FOS; MYC; ETS1; RPS6KA5 (phosphorylation)
- MYC => VEGFA group; CXCL8; MMP1/MMP2/MMP9; CCND1; CDK4
- FOS => VEGFA group; CXCL8; MMP1/MMP2/MMP9; CCND1; CDK4
- JUN/JUNB => VEGFA group; CXCL8; MMP1/MMP2/MMP9; CCND1; CDK4
- RPS6KA5 => MYC
- ETS1 => VEGFA group; MMP1/MMP2/MMP9; CXCL8; CCND1; CDK4
- RASSF1 -/- STK4; CCND1
- RALGDS/102771781 [RALGDS] -> RALA/RALB; RAC1 group (RAC1, RAC2, RAC3, RHOA)
- RAC1 group ..> MAPK8/MAPK9/102775351 [JNK]
- RALA/RALB -> RALBP1; PLD1/PLD2
- PLD1/PLD2 -> Phosphatidate
- RALBP1 -| CDC42 group (CDC42, RAC1, RAC2, RAC3)
- Diacylglycerol -> PRKCA/PRKCB/PRKCG; RASGRP1 group
- KNG1/102761588 [KNG] -> BDKRB1 group
- EDN1 -> BDKRB1 group
- BCR/ABL1 -> STAT5A; GRB2
- BCR/ABL1 -> the complex of CRK/CRKL + CBL (phosphorylation)
- the complex of CRK/CRKL + CBL -> PIK3CA group
- STAT5A => BCL2L1; PIM1/PIM2
- GRB2 -> SOS2/SOS1
- SOS2/SOS1 -> KRAS/HRAS/NRAS
- PTEN -/- Phosphatidylinositol-3,4,5-trisphosphate
- NKX3-1 -/- AKT3/AKT2
- TERT -> DNA
- the complex of MYC + MAX -| ZBTB17
- the complex of MYC + MAX => CKS1B/CKS2
- ZBTB17 => 102765197 [CDKN2B]/102766057 [CDKN2B]
- 102765197 [CDKN2B]/102766057 [CDKN2B] -| the complex of CCND1/CCND2/CCND3 + CDK4/CDK6
- CKS1B/CKS2 -> the complex of SKP2 + SKP1/CUL1/RBX1
- the complex of SKP2 + SKP1/CUL1/RBX1 -| CDKN1B
- CDKN1B -| the complex of CDK2 + CCNE2/CCNE1
- the complex of CDK2 + CCNE2/CCNE1 phosphorylates RB1
- IL2 group (IL2, IL4, IL5, IL6, IL7, IL12A, IL12B, IL13, IL15, IL23A, EPO, IFNG, 102766079 [IFNA]) -> IL2RA group (IL2RA, IL2RB, IL2RG, IL4R, CSF2RB, IL5RA, IL6R, IL6ST, IL7R, IL12RB1, IL12RB2, IL13RA1, IL15RA, IL23R, EPOR, IFNAR1, IFNAR2, IFNGR1, IFNGR2, 102758217 [IL3RA])
- IL2RA group -> JAK1/JAK2/JAK3
- JAK1/JAK2/JAK3 -> STAT3; STAT1; STAT5A; STAT2/STAT4/STAT6 (phosphorylation)
- STAT3 => VEGFA group
- STAT1 => VEGFA group
- TGFA -> EGFR
- EGFR -> PIK3CA group; JAK1/JAK2/JAK3; PLCG1/PLCG2
- PLCG1/PLCG2 -> Diacylglycerol; Calcium cation
- PRKCA/PRKCB/PRKCG -> ARAF/BRAF/RAF1; ELK1
- PRKCA/PRKCB/PRKCG ..> KRAS/HRAS/NRAS
- Calcium cation -> PRKCA/PRKCB/PRKCG; CALM1 group (CALM1, CALML4, CALM2, CALM3, CALML6, CALML3, CALML5, 102764405 [CALM])
- CALM1 group -> CAMK2A/CAMK2D/CAMK2G
- CAMK2A/CAMK2D/CAMK2G -> KRAS/HRAS/NRAS (indirect effect)
- PDGFA/PDGFB -> PDGFRA/PDGFRB
- PDGFRA/PDGFRB -> PLCG1/PLCG2; GRB2; PIK3CA group
- IGF1 -> IGF1R
- IGF1R -> PLCG1/PLCG2; GRB2; PIK3CA group
- KITLG -> KIT
- KIT -> PIK3CA group; GRB2
- EGF -> EGFR
- ERBB2 -> PIK3CA group; JAK1/JAK2/JAK3
- FLT3 -> PIK3CA group; GRB2
- EML4/ALK -> JAK1/JAK2/JAK3; PIK3CA group
- EML4/ALK -> KRAS/HRAS/NRAS (indirect effect)
- RASSF5 --- RASSF1
- HGF -> 102753524 [MET]
- 102753524 [MET] -> GRB2
- FGF1 group (FGF1, FGF2, FGF18, FGF9, FGF22, FGF6, FGF17, FGF3, FGF7, FGF8, FGF10, FGF16, FGF5, FGF21) -> FGFR1/FGFR2/FGFR4
- FGFR1/FGFR2/FGFR4 -> GRB2
- NTRK1 group (NTRK1, TPM3, TPR, TFG, 102751364 [TPM3]) ..> KRAS/HRAS/NRAS
- RET/CCDC6/NCOA4 ..> KRAS/HRAS/NRAS
- RASSF1 -/- KRAS/HRAS/NRAS
- DAPK2/DAPK1/DAPK3 -/- MAPK1/MAPK3
- PAX8/PPARG --- RXRA/RXRB/RXRG
- Estradiol-17beta --- the complex of NCOA1/NCOA3 + FOS group (FOS, JUN, JUNB, SP1, 102753263 [SP1]) + ESR1/ESR2
- the complex of NCOA1/NCOA3 + FOS group + ESR1/ESR2 => CCND1; MYC; PPARD
- ZBTB16/RARA => JUP; CCNA1/CCNA2
- JUP => PPARD; MYC; CCND1
- JUP --- TCF7 group
- PML/RARA -| SPI1
- PML/RARA => JUP; CCNA1/CCNA2
- SPI1 -/- CSF3R; CSF1R
- RUNX1/RUNX1T1 -| SPI1
- RUNX1/RUNX1T1 => JUP
- RUNX1/RUNX1T1 -/- CSF1R
- RUNX1 -/- CSF1R
- EML4/ALK -> PLCG1/PLCG2
- Retinoate/9-cis-Retinoic acid -/- the complex of RARB + RXRA/RXRB/RXRG
- Estradiol-17beta --- ESR1/ESR2

Genes:
- WNT2 (102752980): Wnt family member 2 [K00182]
- WNT2B (102765024): Wnt family member 2B [K00182]
- WNT3 (102767612): Wnt family member 3 [K00312]
- WNT3A (102774271): Wnt family member 3A [K00312]
- NQO1 (102764349): NAD(P)H dehydrogenase (quinone) [K00355; EC 1.6.5.2]
- WNT4 (102756007): Wnt family member 4 [K00408]
- WNT5B (102755774): protein Wnt-5b [K00444]
- WNT5A (102771010): Wnt family member 5A [K00444]
- WNT6 (102757803): Wnt family member 6 [K00445]
- HMOX1 (102767690): heme oxygenase 1 [K00510; EC 1.14.14.18]
- 102758002: wingless-type MMTV integration site family, member 7 [K00572]
- WNT8B (102758435): Wnt family member 8B [K00714]
- WNT8A (102763548): Wnt family member 8A [K00714]
- 102751345: glutathione S-transferase theta-1-like [K00799; EC 2.5.1.18]
- MGST2 (102753045): microsomal glutathione S-transferase 2 [K00799; EC 2.5.1.18]
- GSTA1 (102753133): glutathione S-transferase A1 [K00799; EC 2.5.1.18]
- GSTO2 (102754489): glutathione S-transferase omega 2 [K00799; EC 2.5.1.18]
- GSTO1 (102759831): glutathione S-transferase omega 1 [K00799; EC 2.5.1.18]
- 102760446: glutathione S-transferase A4 [K00799; EC 2.5.1.18]
- GSTA4 (102761111): glutathione S-transferase A4 [K00799; EC 2.5.1.18]
- 102761312: glutathione S-transferase Mu 1-like [K00799; EC 2.5.1.18]
- 102761414: glutathione S-transferase theta-1 [K00799; EC 2.5.1.18]
- MGST1 (102764869): microsomal glutathione S-transferase 1 [K00799; EC 2.5.1.18]
- MGST3 (102766215): microsomal glutathione S-transferase 3 [K00799; EC 2.5.1.18]
- GSTM3 (102766525): glutathione S-transferase mu 3 [K00799; EC 2.5.1.18]
- 102775060: glutathione S-transferase theta-2B [K00799; EC 2.5.1.18]
- 102775354: glutathione S-transferase theta-4 [K00799; EC 2.5.1.18]
- PIK3CA (102758951): phosphatidylinositol-4,5-bisphosphate 3-kinase catalytic subunit alpha [K00922; EC 2.7.1.153]
- PIK3CB (102764343): phosphatidylinositol-4,5-bisphosphate 3-kinase catalytic subunit beta [K00922; EC 2.7.1.153]
- PIK3CD (102766356): phosphatidylinositol-4,5-bisphosphate 3-kinase catalytic subunit delta [K00922; EC 2.7.1.153]
- WNT9A (102765562): Wnt family member 9A [K01064]
- WNT9B (102767329): Wnt family member 9B [K01064]
- PTEN (102755323): phosphatase and tensin homolog [K01110; EC 3.1.3.16, 3.1.3.48, 3.1.3.67]
- PLD1 (102756028): phospholipase D1 [K01115; EC 3.1.4.4]
- PLD2 (102760085): phospholipase D2 [K01115; EC 3.1.4.4]
- PLCG1 (102756475): phospholipase C gamma 1 [K01116; EC 3.1.4.11]
- F2 (102752205): coagulation factor II, thrombin [K01313; EC 3.4.21.5]
- WNT10A (102762164): Wnt family member 10A [K01357]
- WNT10B (102765167): Wnt family member 10B [K01357]
- WNT11 (102755181): Wnt family member 11 [K01384]
- MMP1 (102770236): matrix metalloproteinase-1 (interstitial collagenase) [K01388; EC 3.4.24.7]
- MMP2 (102767174): matrix metallopeptidase 2 [K01398; EC 3.4.24.24]
- MMP9 (102765342): matrix metalloproteinase-9 (gelatinase B) [K01403; EC 3.4.24.35]
- WNT16 (102773494): Wnt family member 16 [K01558]
- FH (102760799): fumarate hydratase [K01679; EC 4.2.1.2]
- APAF1 (102773861): apoptotic peptidase activating factor 1 [K02084]
- APC (102751934): APC, WNT signaling pathway regulator [K02085]
- APC2 (102768246): APC2, WNT signaling pathway regulator [K02085]
- CDK4 (102758995): cyclin dependent kinase 4 [K02089; EC 2.7.11.22]
- CDK6 (102760528): cyclin dependent kinase 6 [K02091; EC 2.7.11.22]
- CTNNB1 (102773658): catenin beta 1 [K02105]
- AXIN1 (102759594): axin 1 [K02157]
- BAD (102771665): BCL2 associated agonist of cell death [K02158]
- BAX (102761803): BCL2 associated X, apoptosis regulator [K02159]
- BCL2 (102769473): BCL2, apoptosis regulator [K02161]
- CALM1 (102754756): calmodulin 1 [K02183]
- CALML4 (102755062): calmodulin like 4 [K02183]
- CALM2 (102756281): calmodulin 2 [K02183]
- 102764405: calmodulin-like [K02183]
- CALM3 (102772033): calmodulin 3 [K02183]
- CALML6 (102772521): calmodulin like 6 [K02183]
- CALML3 (102772812): calmodulin like 3 [K02183]
- CALML5 (102773102): calmodulin like 5 [K02183]
- CASP3 (102760961): caspase 3 [K02187; EC 3.4.22.56]
- CDK2 (102756838): cyclin dependent kinase 2 [K02206; EC 2.7.11.22]
- CKS1B (102755525): cyclin-dependent kinase regulatory subunit CKS1 [K02219]
- CKS2 (102773164): cyclin-dependent kinase regulatory subunit CKS1 [K02219]
- FZD2 (102767458): frizzled class receptor 2 [K02235]
- FZD3 (102763646): frizzled class receptor 3 [K02329]
- DVL3 (102751460): dishevelled segment polarity protein 3 [K02353]
- DVL1 (102770215): dishevelled segment polarity protein 1 [K02353]
- DVL2 (102771718): dishevelled segment polarity protein 2 [K02353]
- FZD4 (102762695): frizzled class receptor 4 [K02354]
- FADD (102756704): Fas associated via death domain [K02373]
- FZD8 (102758221): frizzled class receptor 8 [K02375]
- FZD5 (102765585): frizzled class receptor 5 [K02375]
- FZD6 (102760913): frizzled class receptor 6 [K02376]
- FZD1 (102758820): frizzled class receptor 1 [K02432]
- FZD7 (102770529): frizzled class receptor 7 [K02432]
- NFKB1 (102770715): nuclear factor kappa B subunit 1 [K02580]
- NOTCH1 (102759072): notch 1 [K02599]
- TCF7 (102757003): transcription factor 7 (T-cell specific, HMG-box) [K02620]
- PIK3R1 (102753036): phosphoinositide-3-kinase regulatory subunit 1 [K02649]
- PIK3R3 (102760468): phosphoinositide-3-kinase regulatory subunit 3 [K02649]
- PIK3R2 (102763670): phosphoinositide-3-kinase regulatory subunit 2 [K02649]
- PRKCA (102765661): protein kinase C alpha [K02677; EC 2.7.11.13]
- ETS1 (102773401): ETS proto-oncogene 1, transcription factor [K02678]
- HRAS (102762537): HRas proto-oncogene, GTPase [K02833]
- FZD9 (102761920): frizzled class receptor 9 [K02842]
- LRP5L (102760376): LDL receptor related protein 5 like [K03068]
- LRP6 (102772477): LDL receptor related protein 6 [K03068]
- LRP5 (107181364): LDL receptor related protein 5 [K03068]
- GSK3B (102751662): glycogen synthase kinase 3 beta [K03083; EC 2.7.11.26]
- SKP1 (102756513): S-phase kinase associated protein 1 [K03094]
- SOS2 (102763262): SOS Ras/Rho guanine nucleotide exchange factor 2 [K03099]
- SOS1 (102768105): SOS Ras/Rac guanine nucleotide exchange factor 1 [K03099]
- TRAF1 (102773676): TNF receptor-associated factor 1 [K03172]
- TRAF2 (102772361): TNF receptor associated factor 2 [K03173; EC 2.3.2.27]
- TRAF3 (102771530): TNF receptor associated factor 3 [K03174]
- TRAF6 (102765934): TNF receptor associated factor 6 [K03175; EC 2.3.2.27]
- NTRK1 (102765751): neurotrophic receptor tyrosine kinase 1 [K03176; EC 2.7.10.1]
- WNT1 (102764877): Wnt family member 1 [K03209]
- CUL1 (102771406): cullin 1 [K03347]
- POLK (102767828): DNA polymerase kappa [K03511; EC 2.7.7.7]
- RBX1 (102760790): ring-box 1 [K03868; EC 2.3.2.32]
- CUL2 (102751888): cullin 2 [K03870]
- 102752770: cullin-2-like [K03870]
- 102772271: cullin-2 [K03870]
- ELOC (102775265): elongin C [K03872]
- ELOB (102765630): elongin B [K03873]
- SKP2 (102770564): S-phase kinase associated protein 2 [K03875]
- 102761588: kininogen [K03898]
- KNG1 (102761876): kininogen 1 [K03898]
- F2R (102770826): coagulation factor II thrombin receptor [K03914]
- BDKRB1 (102759019): bradykinin receptor B1 [K03915]
- BDKRB2 (102759299): bradykinin receptor B2 [K03916]
- HSP90AA1 (102759595): heat shock protein 90 alpha family class A member 1 [K04079]
- HSP90AB1 (102773782): heat shock protein 90 alpha family class B member 1 [K04079]
- AGTR1 (102772519): angiotensin II receptor type 1 [K04166]
- CXCR4 (102753258): C-X-C motif chemokine receptor 4 [K04189]
- EDNRA (102751908): endothelin receptor type A [K04197]
- EDNRB (102751405): endothelin receptor type B [K04198]
- F2RL3 (102757438): F2R like thrombin/trypsin receptor 3 [K04236]
- PTGER2 (102771588): prostaglandin E receptor 2 [K04259]
- PTGER3 (102763461): prostaglandin E receptor 3 [K04260]
- PTGER4 (102764028): prostaglandin E receptor 4 [K04261]
- LPAR6 (102765968): lysophosphatidic acid receptor 6 [K04273]
- LPAR4 (102762209): lysophosphatidic acid receptor 4 [K04275]
- LPAR1 (102762844): lysophosphatidic acid receptor 1 [K04289]
- LPAR2 (102761006): lysophosphatidic acid receptor 2 [K04291]
- LPAR3 (102753374): lysophosphatidic acid receptor 3 [K04294]
- 102759840: cGMP-dependent protein kinase 1 [K04345; EC 2.7.11.11]
- PRKACA (102772218): protein kinase cAMP-activated catalytic subunit alpha [K04345; EC 2.7.11.11]
- PRKACB (102773780): protein kinase cAMP-activated catalytic subunit beta [K04345; EC 2.7.11.11]
- GNA12 (102763801): G protein subunit alpha 12 [K04346]
- GNG12 (102752682): G protein subunit gamma 12 [K04347]
- 102773554: guanine nucleotide-binding protein G(I)/G(S)/G(O) subunit gamma-12 [K04347]
- RASGRP1 (102758449): RAS guanyl releasing protein 1 [K04350]
- EGF (102758044): epidermal growth factor [K04357]
- FGF18 (102751896): fibroblast growth factor 18 [K04358]
- FGF9 (102753348): fibroblast growth factor 9 [K04358]
- FGF22 (102754068): fibroblast growth factor 22 [K04358]
- FGF6 (102754856): fibroblast growth factor 6 [K04358]
- FGF17 (102755169): fibroblast growth factor 17 [K04358]
- FGF3 (102757267): fibroblast growth factor 3 [K04358]
- FGF7 (102760407): fibroblast growth factor 7 [K04358]
- FGF8 (102764131): fibroblast growth factor 8 [K04358]
- FGF10 (102766184): fibroblast growth factor 10 [K04358]
- FGF16 (102769456): fibroblast growth factor 16 [K04358]
- FGF5 (102769868): fibroblast growth factor 5 [K04358]
- PDGFA (102762551): platelet derived growth factor subunit A [K04359]
- EGFR (102775204): epidermal growth factor receptor [K04361; EC 2.7.10.1]
- FGFR1 (102759202): fibroblast growth factor receptor 1 [K04362; EC 2.7.10.1]
- PDGFRA (102761943): platelet derived growth factor receptor alpha [K04363; EC 2.7.10.1]
- GRB2 (102754991): growth factor receptor bound protein 2 [K04364]
- BRAF (102760422): B-Raf proto-oncogene, serine/threonine kinase [K04365; EC 2.7.11.1]
- RAF1 (102772748): Raf-1 proto-oncogene, serine/threonine kinase [K04366; EC 2.7.11.1]
- MAP2K1 (102763997): mitogen-activated protein kinase kinase 1 [K04368; EC 2.7.12.2]
- MAP2K2 (102757282): mitogen-activated protein kinase kinase 2 [K04369; EC 2.7.12.2]
- MAPK1 (102769037): mitogen-activated protein kinase 1 [K04371; EC 2.7.11.24]
- MAPK3 (102775211): mitogen-activated protein kinase 3 [K04371; EC 2.7.11.24]
- ELK1 (102755127): ELK1, ETS transcription factor [K04375]
- MYC (102758544): v-myc avian myelocytomatosis viral oncogene homolog [K04377]
- FOS (102764239): Fos proto-oncogene, AP-1 transcription factor subunit [K04379]
- AXIN2 (102760211): axin 2 [K04385]
- TGFBR2 (102767756): transforming growth factor beta receptor 2 [K04388; EC 2.7.11.30]
- FASLG (102759597): Fas ligand [K04389]
- FAS (102760302): Fas cell surface death receptor [K04390]
- RAC1 (102759477): ras-related C3 botulinum toxin substrate 1 (rho family, small GTP binding protein Rac1) [K04392]
- CDC42 (102758165): cell division cycle 42 [K04393]
- CASP7 (102768516): caspase 7 [K04397; EC 3.4.22.60]
- CASP8 (102761550): caspase 8 [K04398; EC 3.4.22.61]
- CASP9 (102759481): caspase 9 [K04399; EC 3.4.22.62]
- GADD45B (102751752): growth arrest and DNA damage inducible beta [K04402]
- GADD45A (102752386): growth arrest and DNA damage inducible alpha [K04402]
- GADD45G (102771581): growth arrest and DNA damage inducible gamma [K04402]
- STK4 (102769615): serine/threonine kinase 4 [K04411]
- CRK (102758195): CRK proto-oncogene, adaptor protein [K04438]
- CRKL (102761799): CRK like proto-oncogene, adaptor protein [K04438]
- MAPK8 (102764416): mitogen-activated protein kinase 8 [K04440; EC 2.7.11.24]
- MAPK9 (102772062): mitogen-activated protein kinase 9 [K04440; EC 2.7.11.24]
- 102775351: mitogen-activated protein kinase 10 [K04440; EC 2.7.11.24]
- RPS6KA5 (102754112): ribosomal protein S6 kinase A5 [K04445; EC 2.7.11.1]
- JAK2 (102768196): Janus kinase 2 [K04447; EC 2.7.10.2]
- JUN (102752693): Jun proto-oncogene, AP-1 transcription factor subunit [K04448]
- JUNB (107183844): JunB proto-oncogene, AP-1 transcription factor subunit [K04448]
- TP53 (102759012): tumor protein p53 [K04451]
- MAX (102775328): MYC associated factor X [K04453]
- AKT3 (102772266): AKT serine/threonine kinase 3 [K04456; EC 2.7.11.1]
- AKT2 (102773065): AKT serine/threonine kinase 2 [K04456; EC 2.7.11.1]
- MECOM (102766636): MDS1 and EVI1 complex locus [K04462; EC 2.1.1.367]
- CHUK (102760888): conserved helix-loop-helix ubiquitous kinase [K04467; EC 2.7.11.10]
